One subsystem of Bipolaris sorokiniana CarveFungi after stoichiometry correction (JorgeAEP/JorgeEspejel_MasterThesis), a genome-scale metabolic model of Bipolaris sorokiniana: 4 reactions and 4 genes.
The model file names no subsystems; reactions are grouped by the subsystem or pathway that their identifiers have in BiGG, VMH, KEGG or MetaCyc, so a group may be only a fragment of its pathway.

reaction | equation | compartment | EC | gene rule | PMID
S-(hydroxymethyl)glutathione dehydrogenase (1.1.1.284) | S-(hydroxymethyl)glutathione(1-) + NAD(1-) → S-formylglutathionate(1-) + H+ + NADH(2-) | cytosol | 1.1.1.284 | XP_007705308.1 | -
S-Formylglutathione hydrolase (3.1.2.12) | S-formylglutathionate(1-) + H2O → formate + reduced glutathione | cytosol | 3.1.2.12 | XP_007698778.1 | -
Methanol:oxygen oxidereductase (1.1.3.13) | methanol + dioxygen → formaldehyde + hydrogen peroxide | peroxisome | 1.1.3.13 | XP_007697794.1 | -
S-(hydroxymethyl)glutathione formaldehyde-lyase (glutathione-forming)(4.4.1.22) | formaldehyde + reduced glutathione → S-(hydroxymethyl)glutathione(1-) + H+ | peroxisome | 4.4.1.22 | XP_007699826.1 | -

Subsystem: Methane metabolism